Organism: Paenibacillus piri. Proteins placed by automatic annotation (unreviewed entries).

Member: pyrroloquinoline-quinone synthase (EC 1.3.3.11). Genes: pqqC (E1757_07300, A0A4R5KUN8)
  6-(2-amino-2-carboxyethyl)-7,8-dioxo-1,2,3,4,7,8-hexahydroquinoline-2,4-dicarboxylate + 3 O2 = pyrroloquinoline quinone + 2 H2O2 + 2 H2O + H(+) [RHEA:10692]
Member: PqqA peptide cyclase (EC 1.21.98.4). Genes: pqqE (E1757_07310, A0A4R5KXD6)
  [PQQ precursor protein] + S-adenosyl-L-methionine = E-Y cross-linked-[PQQ precursor protein] + 5'-deoxyadenosine + L-methionine + H(+) [RHEA:56836]
Member: 3',5'-cyclic-nucleotide phosphodiesterase (EC 3.1.4.17). Genes: pqqB (E1757_07295, A0A4R5KXA4)
  3',5'-cyclic UMP + H2O = UMP + H(+) [RHEA:70575]
  3',5'-cyclic CMP + H2O = CMP + H(+) [RHEA:72675]
Other members. Genes: pqqA (E1757_07290, A0A4R5KUM8), pqqD (E1757_07305, A0A4R5KVV3)

Pathway: pyrroloquinoline quinone biosynthesis (cofactor biosynthesis) in Paenibacillus piri.
